Organism: Anaerocolumna sedimenticola. Proteins placed by automatic annotation (unreviewed entries).

Sub-pathway: prephenate from chorismate
Step 1 of 1: chorismate mutase (EC 5.4.99.5); prephenate dehydratase (EC 4.2.1.51). Genes: pheA (Ana3638_20085, A0A6P1TTN1)
  chorismate = prephenate [RHEA:13897]
  prephenate + H(+) = 3-phenylpyruvate + CO2 + H2O [RHEA:21648]

Pathway: prephenate biosynthesis (metabolic intermediate biosynthesis) in Anaerocolumna sedimenticola.
